Glycolysis / Gluconeogenesis in Lactobacillus senmaizukei DSM 21775 NBRC 103853
Subsystem of EMBL GEMs Lactobacillus senmaizukei DSM 21775 NBRC 103853, a genome-scale metabolic model of Lactobacillus senmaizukei DSM 21775 NBRC 103853. It holds 17 reactions and 22 genes.
The model file names no subsystems; reactions are grouped by the subsystem or pathway that their identifiers have in BiGG, VMH, KEGG or MetaCyc, so a group may be only a fragment of its pathway.

reaction | equation | compartment | EC | gene rule | PMID
Alcohol dehydrogenase (ethanol, NADP) | Ethanol + NADP+ <=> Acetaldehyde + H+ + NADPH | cytosol | 1.1.1.1, 1.1.1.184, 1.1.1.2 | WP_061776324.1 or WP_061777410.1 | -
Enolase | D-Glycerate 2-phosphate <=> H2O + Phosphoenolpyruvate | cytosol | 4.2.1.11 | WP_061776285.1 | -
Pyruvate kinase | ADP + H+ + Phosphoenolpyruvate => ATP + Pyruvate | cytosol | 2.7.1.40 | WP_061776878.1 | -
L-lactate dehydrogenase | L-Lactate + NAD+ <=> H+ + NADH + Pyruvate | cytosol | 1.1.1.27 | WP_061777244.1 | -
Pyruvate dehydrogenase | CoA + NAD+ + Pyruvate => Acetyl-CoA + CO2 + NADH | cytosol | 2.3.1.12 | (WP_061775906.1 and WP_061775907.1 and WP_061775908.1) or (WP_061775905.1 and WP_061775906.1 and WP_061775907.1 and WP_061775908.1) | -
Glucose 6 phosphate isomerase | Beta D glucose 6 phosphate <=> D-Fructose 6-phosphate | cytosol | 5.3.1.9 | - | -
Glucose-6-phosphate isomerase | D-Glucose 6-phosphate <=> D-Fructose 6-phosphate | cytosol | 5.3.1.9 | WP_061776847.1 | -
Glycine-cleavage complex | NAD+ + Dihydrolipolprotein => H+ + NADH + Lipoylprotein | cytosol | 1.8.1.4 | WP_061775908.1 | -
Phosphoglycerate mutase | D-Glycerate 2-phosphate <=> 3-Phospho-D-glycerate | cytosol | 5.4.2.12 | WP_061775737.1 or WP_061775888.1 or WP_061776692.1 or WP_061777155.1 | -
Phosphoglycerate kinase | 3-Phospho-D-glycerate + ATP <=> 3-Phospho-D-glyceroyl phosphate + ADP | cytosol | 2.7.2.3 | WP_061776283.1 | -
Glyceraldehyde-3-phosphate dehydrogenase | Glyceraldehyde 3-phosphate + NAD+ + Phosphate <=> 3-Phospho-D-glyceroyl phosphate + H+ + NADH | cytosol | 1.2.1.59 | WP_061776282.1 | -
Triose-phosphate isomerase | Dihydroxyacetone phosphate <=> Glyceraldehyde 3-phosphate | cytosol | 5.3.1.1 | WP_061776283.1 or WP_061776284.1 | -
Glucose-6-phosphate phosphatase | D-Glucose 6-phosphate + H2O => D-Glucose + Phosphate | cytosol | 3.1.3.9 | WP_061776582.1 | -
Hexokinase (D-glucose:ATP) | ATP + D-Glucose => ADP + D-Glucose 6-phosphate + H+ | cytosol | 2.7.1.2 | WP_061775739.1 or WP_061775829.1 or WP_061776922.1 | -
Glycogen phosphorylase | Glycogen + Phosphate => D-Glucose 1-phosphate | cytosol | - | - | -
Glucose-1-phosphate adenylyltransferase | ATP + D-Glucose 1-phosphate + H+ => ADPglucose + Diphosphate | cytosol | 2.7.7.27 | WP_061776267.1 | -
Glycogen synthase (ADPGlc) | ADPglucose => ADP + Glycogen + H+ | cytosol | 2.4.1.21 | - | -

Genes: WP_061776324.1, WP_061777410.1, WP_061776285.1, WP_061776582.1, WP_061776282.1, WP_061775908.1, WP_061776267.1, WP_061775739.1, WP_061775829.1, WP_061776922.1, WP_061777244.1, WP_061775906.1, WP_061775907.1, WP_061775905.1, WP_061776847.1, WP_061776283.1, WP_061775737.1, WP_061775888.1, WP_061776692.1, WP_061777155.1, WP_061776878.1, WP_061776284.1